Organism: Aerococcus viridans. Proteins placed by automatic annotation (unreviewed entries).

Sub-pathway: 5-phospho-alpha-D-ribose 1-diphosphate from D-ribose 5-phosphate (route I)
Step 1 of 1: ribose-phosphate diphosphokinase (EC 2.7.6.1). Genes: prs (CJ191_00845, A0A2N6UGF9)
  D-ribose 5-phosphate + ATP = 5-phospho-alpha-D-ribose 1-diphosphate + AMP + H(+) [RHEA:15609]

Pathway: 5-phospho-alpha-D-ribose 1-diphosphate biosynthesis (metabolic intermediate biosynthesis) in Aerococcus viridans.
